Purine biosynthesis in Barrientosiimonas endolithica NBRC 110608

Genome GCF_030296655.1 (Actinomycetota); 9 of 20 orthologous groups present.

- PurN, Folate-dependent phosphoribosylglycinamide formyltransferase (COG0299; EC 2.1.2.2): QUE40_RS13270 (WP_289231279.1, 201 aa)
- PurU, Formyltetrahydrofolate hydrolase (COG0788; EC 3.5.1.10): QUE40_RS17575 (WP_289231794.1, 280 aa)
- PurM, Phosphoribosylaminoimidazole (AIR) synthetase (COG0150; EC 6.3.3.1): QUE40_RS15480 (WP_289231509.1, 371 aa)
- PurK, Phosphoribosylaminoimidazole carboxylase (NCAIR synthetase) (COG0026; EC 6.3.4.18): QUE40_RS12515 (WP_289231173.1, 395 aa)
- PurB, Adenylosuccinate lyase (COG0015; EC 4.3.2.2): QUE40_RS18440 (WP_142007655.1, 479 aa)
- PurH, Phosphoribosylaminoimidazolecarboxamide formyltransferase (AICAR transformylase) (COG0138; EC 2.1.2.3): QUE40_RS13275 (WP_289231280.1, 551 aa)
- PurA, Adenylosuccinate synthase (COG0104; EC 6.3.4.4): QUE40_RS15625 (WP_142006798.1, 433 aa)
- GuaB, IMP dehydrogenase/GMP reductase (COG0516; EC 1.1.1.205): QUE40_RS09850 (WP_289230841.1, 487 aa), QUE40_RS13490 (WP_142006220.1, 373 aa), QUE40_RS13505 (WP_142006223.1, 508 aa)
- GuaA1, GMP synthase, glutamine amidotransferase domain (COG0518; EC 6.3.5.2): QUE40_RS03560 (WP_289233000.1, 217 aa), QUE40_RS07000 (WP_289232711.1, 251 aa)
Not found in this genome: PurF (COG0034), PurD (COG0151), PurT (COG0027), PurL1 (COG0046), PurL2 (COG0047), PurS (COG1828), PurE (COG0041), PurC (COG0152), PurP (COG1759), PurO (COG3363), GuaA2 (COG0519)
